Organism: Chenopodium quinoa
Source: MapMan bin assignment (MapMan store resource 546)

Genes assigned to this bin (6):
aur62024063-ra, aur62024064-ra, aur62029595-ra, aur62041736-ra, aur62041737-ra, aur62029596-ra

MapMan bin: Phytohormone action > signalling peptides > NCRP (non-cysteine-rich-peptide) category > CIF-peptide activity > TWS-precursor polypeptide (TWS1)
Identifier: 11.10.1.4.1
Parent bin: Phytohormone action > signalling peptides > NCRP (non-cysteine-rich-peptide) category > CIF-peptide activity
